D-ribose degradation in Brenneria rubrifaciens

Class: Carbohydrate metabolism. Proteins placed by automatic annotation (unreviewed entries).

Sub-pathway: D-ribose 5-phosphate from beta-D-ribopyranose
Step 1 of 2: D-ribose pyranase (EC 5.4.99.62). Genes: rbsD (EH207_17710, A0A4P8QST4)
  beta-D-ribopyranose = beta-D-ribofuranose [RHEA:25432]
Step 2 of 2: ribokinase (EC 2.7.1.15). Genes: rbsK (EH207_17690, A0A4P8R364)
  D-ribose + ATP = D-ribose 5-phosphate + ADP + H(+) [RHEA:13697]
